Threonine and Lysine Metabolism in Jannaschia aquimarina GSW M26
Subsystem of EMBL GEMs Jannaschia aquimarina GSW M26, a genome-scale metabolic model of Jannaschia aquimarina GSW M26. It holds 13 reactions and 16 genes.
The model file names no subsystems; reactions are grouped by the subsystem or pathway that their identifiers have in BiGG, VMH, KEGG or MetaCyc, so a group may be only a fragment of its pathway.

reaction | equation | compartment | EC | gene rule | PMID
ASPK: Aspartate kinase | L-Aspartate + ATP <-> 4-Phospho-L-aspartate + ADP | cytosol | 2.7.2.4 | WP_043917458.1 | -
ASAD: Aspartate-semialdehyde dehydrogenase | L-Aspartate 4-semialdehyde + NADP+ + Phosphate <-> 4-Phospho-L-aspartate + H+ + NADPH | cytosol | 1.2.1.11 | WP_043918024.1 | -
ATHRDHr: L-allo-threonine dehydrogenase | L-Allo-threonine + NADP+ <-> L-2-Amino-3-oxobutanoate + H+ + NADPH | cytosol | 1.1.1.381 | WP_043917832.1 or WP_043919721.1 | -
HSDy: Homoserine dehydrogenase (NADPH) | L-Homoserine + NADP+ <-> L-Aspartate 4-semialdehyde + H+ + NADPH | cytosol | 1.1.1.3 | WP_043919105.1 | -
DHDPS: Dihydrodipicolinate synthase | L-Aspartate 4-semialdehyde + Pyruvate -> 2,3-Dihydrodipicolinate + H+ + 2 H2O | cytosol | - | WP_043917338.1 or WP_043917604.1 | -
DHDPRy: Dihydrodipicolinate reductase (NADPH) | 2,3-Dihydrodipicolinate + H+ + NADPH -> NADP+ + 2,3,4,5-Tetrahydrodipicolinate | cytosol | 1.3.1.26 | WP_043919529.1 | -
THDPS: Tetrahydrodipicolinate succinylase | H2O + Succinyl-CoA + 2,3,4,5-Tetrahydrodipicolinate -> CoA + N-Succinyl-2-L-amino-6-oxoheptanedioate | cytosol | 2.3.1.117 | WP_043920739.1 | -
SDPTA: Succinyldiaminopimelate transaminase | 2-Oxoglutarate + N-Succinyl-LL-2,6-diaminoheptanedioate <-> L-Glutamate + N-Succinyl-2-L-amino-6-oxoheptanedioate | cytosol | 2.6.1.17 | WP_043918326.1 or WP_043918626.1 | -
HSK: Homoserine kinase | ATP + L-Homoserine -> ADP + H+ + O-Phospho-L-homoserine | cytosol | 2.7.1.39 | WP_043919662.1 | -
THRS: Threonine synthase | H2O + O-Phospho-L-homoserine -> Phosphate + L-Threonine | cytosol | 4.2.3.1 | WP_043920566.1 | -
SDPDS: Succinyl-diaminopimelate desuccinylase | H2O + N-Succinyl-LL-2,6-diaminoheptanedioate -> LL-2,6-Diaminoheptanedioate + Succinate | cytosol | 3.5.1.18 | WP_043920731.1 | -
DAPE: Diaminopimelate epimerase | LL-2,6-Diaminoheptanedioate <-> Meso-2,6-Diaminoheptanedioate | cytosol | 5.1.1.7 | WP_043920231.1 | -
DAPDC: Diaminopimelate decarboxylase | Meso-2,6-Diaminoheptanedioate + H+ -> CO2 + L-Lysine | cytosol | 4.1.1.20 | WP_043917264.1 | -